D-alanine biosynthesis in Flavobacterium fluvii

Class: Amino-acid biosynthesis. Proteins placed by automatic annotation (unreviewed entries).

Sub-pathway: D-alanine from L-alanine
Step 1 of 1: alanine racemase (EC 5.1.1.1). Genes: SAMN05443549_101305 (A0A1M5EEI7)
  L-alanine = D-alanine [RHEA:20249]
